EMBL GEMs Acinetobacter apis ANC 5114: genome-scale metabolic model of Acinetobacter apis ANC 5114
Built automatically with CarveMe from the RefSeq genome (Machado et al. 2018, PMID 30192979).

The model has 1565 reactions, 1133 metabolites and 622 genes. Metabolites by compartment: cytosol 748, periplasm 221, extracellular space 164.
The model file names no subsystems; reactions are grouped by the subsystem or pathway that their identifiers have in BiGG, VMH, KEGG or MetaCyc, so a group may be only a fragment of its pathway.

Subsystems (reactions, genes):
- Exchange and demand reactions: 168, 0
- Transport, Inner Membrane: 147, 56
- Glycerophospholipid metabolism: 137, 14
- Cofactor and Prosthetic Group Biosynthesis: 132, 106
- Cell Envelope Biosynthesis: 126, 36
- Transport, Outer Membrane Porin: 89, 5
- Nucleotide Salvage Pathway: 81, 45
- Transport: 59, 42
- Alternate Carbon Metabolism: 52, 31
- Membrane Lipid Metabolism: 39, 15
- Transport, extracellular: 38, 24
- Inorganic Ion Transport and Metabolism: 37, 24
- Arginine and proline metabolism: 34, 26
- Murein Recycling: 23, 16
- Purine and Pyrimidine Biosynthesis: 23, 21
- Tyrosine, Tryptophan, and Phenylalanine Metabolism: 19, 23
- Lipopolysaccharide Biosynthesis / Recycling: 19, 14
- Transport, Outer Membrane: 18, 10
- Valine, leucine, and isoleucine metabolism: 15, 12
- Glycolysis / Gluconeogenesis: 14, 18
- Oxidative Phosphorylation: 14, 38
- Lysine metabolism: 12, 3
- Cysteine Metabolism: 12, 16
- Methionine Metabolism: 12, 11
- Folate Metabolism: 12, 7
- Reactions with no subsystem: 12, 8
- Threonine and Lysine Metabolism: 12, 12
- Histidine metabolism: 12, 10
- Murein Biosynthesis: 12, 8
- Citric Acid Cycle: 11, 10
- Pentose phosphate pathway: 11, 9
- PHAs Metabolism: 10, 1
- Pyruvate metabolism: 9, 8
- Alanine and Aspartate Metabolism: 8, 7
- Phosphate and sulfur: 7, 1
- Glycine and Serine Metabolism: 7, 7
- 4 hydroxyphenylacetate catabolism: 6, 3
- Nitrogen metabolism: 6, 3
- Carbohydrates and related molecules: 6, 2
- Sulfur metabolism: 6, 4
- Glutamate metabolism: 5, 7
- Anaplerotic Reactions: 5, 7
- Methylglyoxal Metabolism: 4, 5
- Vitamins and Cofactor Biosynthesis: 4, 2
- NAD Metabolism: 4, 2
- Glycine, serine and threonine metabolism: 3, 3
- Nucleotides: 3, 3
- Purine metabolism: 3, 1
- Fatty Acid Metabolism: 3, 2
- Glyoxylate and dicarboxylate metabolism: 3, 2
- Glyoxylate Metabolism: 3, 2
- Glycine, serine, alanine, and threonine metabolism: 3, 2
- Tyrosine metabolism: 2, 1
- Fatty Acid Degradation: 2, 2
- Nucleotides and nucleic acids: 2, 0
- TCA cycle: 2, 4
- Aromatic Compound degradation: 2, 0
- Other Amino Acid Metabolism: 2, 3
- Riboflavin metabolism: 2, 3
- Galactose metabolism: 2, 0
- Glutathione metabolism: 2, 2
- Amino acids and related molecules: 2, 0
- Biomass and maintenance functions: 2, 3
- Amino Acid Metabolism: 2, 3
- Gluconeogenesis: 2, 2
- Phenylalanine metabolism: 2, 1
- Respiration: 2, 2
- Aminosugars metabolism: 1, 0
- IMP Biosynthesis: 1, 2
- Redox Metabolism: 1, 2
- ARG transport: 1, 1
- Alternate Carbon and Nitrogen source, Amines and Polyamines Metabolism: 1, 1
- Pyrimidine metabolism: 1, 1
- Energy Metabolism: 1, 0
- Membrane bioenergetics: 1, 0
- Glycerolipid metabolism: 1, 1
- Calvin cycle/Pentose phosphate pathway: 1, 1
- Butanoate metabolism: 1, 3
- Channel-type facilitator: 1, 5
- Anaplerotic Pathway: 1, 0
- Polyprenyl Metabolism: 1, 1
- Inositol phosphate metabolism: 1, 1
- 1 2 Propanediol Catabolism: 1, 0
- Other: 1, 0
- Folate biosynthesis: 1, 1
- Vitamin B6 metabolism: 1, 1
- Pyridoxine Metabolism: 1, 1
- Raffinose Metabolism: 1, 1
- Oxidoreduction of electron transfer metabolites: 1, 1
- Cofactor and Prosthetic Group Metabolism: 1, 5
- Thiamine metabolism: 1, 1
- Tryptophan metabolism: 1, 4

Biomass reaction Biomass reaction: 0.000215957 10-Formyltetrahydrofolate + 0.497466 L-Alanine + 0.000215957 S-Adenosyl-L-methionine + 0.286451 L-Arginine + 0.233442 L-Asparagine + 0.233442 L-Aspartate + 52.4155 ATP + 0.00504062 Calcium + 0.00504062 Chloride + 0.000557809 Coenzyme A + 9.68419e-05 Co2+ + 0.129292 CTP + 0.000686609 Cu2+ + 0.0886878 L-Cysteine + 0.0253397 DATP + 0.0261638 DCTP + 0.0261638 DGTP + 0.0253397 DTTP + 0.000215957 Flavin adenine dinucleotide oxidized + 0.00650293 Fe2+ + 0.00756142 Fe3+ + 0.254849 L-Glutamine + 0.254849 L-Glutamate + 0.59329 Glycine + 0.208303 GTP + 47.0666 H2O + 0.0917461 L-Histidine + 0.281354 L-Isoleucine + 0.189029 Potassium + 0.436303 L-Leucine + 0.332324 L-Lysine + 0.148832 L-Methionine + 0.00840103 Magnesium + 0.000215957 5,10-Methylenetetrahydrofolate + 0.000669178 Mn2+ + 9.68419e-05 Menaquinol 8 + 0.00177318 Nicotinamide adenine dinucleotide + 0.000432883 Nicotinamide adenine dinucleotide phosphate + 0.179414 L-Phenylalanine + 0.214074 L-Proline + 0.000215957 Pyridoxal 5'-phosphate + 0.000215957 Riboflavin + 0.208977 L-Serine + 0.004201 Sulfate + 0.000215957 5,6,7,8-Tetrahydrofolate + 0.000215957 Thiamine diphosphate + 0.245675 L-Threonine + 0.0550478 L-Tryptophan + 0.133541 L-Tyrosine + 0.0968419 Undecaprenyl-diphospho-N-acetylmuramoyl-(N-acetylglucosamine)-L-ala-D-glu-meso-2,6-diaminopimeloyl-D-ala-D-ala + 0.139553 UTP + 0.409798 L-Valine + 0.000330231 Zinc => 52.2462 ADP + 52.2462 H+ + 52.242 Phosphate + 0.749462 Diphosphate